Lipopolysaccharide biosynthesis in Luteimonas aestuarii

Class: Bacterial outer membrane biogenesis. Proteins placed by automatic annotation (unreviewed entries).

Member: 3-deoxy-8-phosphooctulonate synthase (EC 2.5.1.55). Genes: kdsA (E2F46_07440, A0A4R5TV98)
  D-arabinose 5-phosphate + phosphoenolpyruvate + H2O = 3-deoxy-alpha-D-manno-2-octulosonate-8-phosphate + phosphate [RHEA:14053]
Member: Kdo2-lipid IVA acyltransferase (EC 2.3.1.241). Genes: lpxL (E2F46_12520, A0A4R5TKA0)
  an alpha-Kdo-(2->4)-alpha-Kdo-(2->6)-lipid IVA + a fatty acyl-[ACP] = an alpha-Kdo-(2->4)-alpha-Kdo-(2->6)-(acyl)-lipid IVA + holo-[ACP] [RHEA:69396]
